Coenzyme metabolism > iron-sulfur cluster assembly machinery > mitochondrial ISC system > assembly phase
Cardamine hirsuta, MapMan bin assignment (PLAZA 5.0)

Identifier: 7.11.2.1
Parent bin: Coenzyme metabolism > iron-sulfur cluster assembly machinery > mitochondrial ISC system
Child terms with annotated genes: Coenzyme metabolism > iron-sulfur cluster assembly machinery > mitochondrial ISC system > assembly phase > cysteine desulfurase (NFS1) (1); Coenzyme metabolism > iron-sulfur cluster assembly machinery > mitochondrial ISC system > assembly phase > scaffold protein (ISU) (2); Coenzyme metabolism > iron-sulfur cluster assembly machinery > mitochondrial ISC system > assembly phase > frataxin (1); Coenzyme metabolism > iron-sulfur cluster assembly machinery > mitochondrial ISC system > assembly phase > assembly factor (ISD11) (2); Coenzyme metabolism > iron-sulfur cluster assembly machinery > mitochondrial ISC system > assembly phase > adrenodoxin (2); Coenzyme metabolism > iron-sulfur cluster assembly machinery > mitochondrial ISC system > assembly phase > adrenodoxin oxidoreductase (2)

Coenzyme metabolism > iron-sulfur cluster assembly machinery > mitochondrial ISC system > assembly phase > cysteine desulfurase (NFS1) (1):
- CARHR279720

Coenzyme metabolism > iron-sulfur cluster assembly machinery > mitochondrial ISC system > assembly phase > scaffold protein (ISU) (2):
CARHR057210, CARHR229120

Coenzyme metabolism > iron-sulfur cluster assembly machinery > mitochondrial ISC system > assembly phase > frataxin (1):
CARHR251690

Coenzyme metabolism > iron-sulfur cluster assembly machinery > mitochondrial ISC system > assembly phase > assembly factor (ISD11) (2):
CARHR274970, CARHR099960

Coenzyme metabolism > iron-sulfur cluster assembly machinery > mitochondrial ISC system > assembly phase > adrenodoxin (2):
CARHR227670, CARHR252120

Coenzyme metabolism > iron-sulfur cluster assembly machinery > mitochondrial ISC system > assembly phase > adrenodoxin oxidoreductase (2):
- CARHR240270
- CARHR240280
